One subsystem of Gut microbiome atlas model msp_1527, a genome-scale metabolic model of unclassified Lachnospiraceae (metagenomic species pangenome msp_1527): 4 reactions.
The model file names no subsystems; reactions are grouped by the subsystem or pathway that their identifiers have in BiGG, VMH, KEGG or MetaCyc, so a group may be only a fragment of its pathway.

reaction | equation | compartment | EC | gene rule | PMID
ATP:pyridoxal 5'-phosphotransferase | ATP + Pyridoxal -> ADP + Pyridoxal phosphate | cytosol | 2.7.1.35 | - | -
ATP:pyridoxal 5'-phosphotransferase | ATP + Pyridoxol -> ADP + Pyridoxine phosphate | cytosol | 2.7.1.35 | - | -
ATP:pyridoxal 5'-phosphotransferase | ATP + PM -> ADP + Pyridoxamine phosphate | cytosol | 2.7.1.35 | - | -
O-Phospho-4-hydroxy-L-threonine phospho-lyase (adding water) | H2O + 4-(Phosphonooxy)-threonine -> Phosphate + H+ + 4-Hydroxy-L-threonine | cytosol | 4.2.3.1 | - | -

Subsystem: Vitamin B6 metabolism